L-phenylalanine degradation in Chanos chanos

Class: Amino-acid degradation. Proteins placed by automatic annotation (unreviewed entries).

Sub-pathway: acetoacetate and fumarate from L-phenylalanine
Step 1 of 6: phenylalanine 4-monooxygenase (EC 1.14.16.1). Genes: pah (A0A6J2V5D5)
  (6R)-L-erythro-5,6,7,8-tetrahydrobiopterin + L-phenylalanine + O2 = (4aS,6R)-4a-hydroxy-L-erythro-5,6,7,8-tetrahydrobiopterin + L-tyrosine [RHEA:20273]
Step 2 of 6: tyrosine transaminase (EC 2.6.1.5); aromatic-amino-acid transaminase (EC 2.6.1.57). Genes: tat (A0A6J2WN12)
  L-tyrosine + 2-oxoglutarate = 3-(4-hydroxyphenyl)pyruvate + L-glutamate [RHEA:15093]
Step 4 of 6: homogentisate 1,2-dioxygenase (EC 1.13.11.5). Genes: hgd (A0A6J2V0K1)
  homogentisate + O2 = 4-maleylacetoacetate + H(+) [RHEA:15449]
Step 5 of 6: maleylacetoacetate isomerase (EC 5.2.1.2); glutathione transferase (EC 2.5.1.18). Genes: gstz1 (A0A6J2WBK3)
  4-maleylacetoacetate = 4-fumarylacetoacetate [RHEA:14817]
  RX + glutathione = an S-substituted glutathione + a halide anion + H(+) [RHEA:16437]
Step 6 of 6: fumarylacetoacetase (EC 3.7.1.2). Genes: fah (A0A6J2X1F8)
  4-fumarylacetoacetate + H2O = acetoacetate + fumarate + H(+) [RHEA:10244]
